EMBL GEMs Skermania piniformis NBRC 15059: Histidine metabolism
Organism: Skermania piniformis NBRC 15059
10 reactions and 10 genes.
The model file names no subsystems; reactions are grouped by the subsystem or pathway that their identifiers have in BiGG, VMH, KEGG or MetaCyc, so a group may be only a fragment of its pathway.

reaction | equation | compartment | EC | gene rule | PMID
PRPPS: Phosphoribosylpyrophosphate synthetase | ATP + Alpha-D-Ribose 5-phosphate ⇌ AMP + H+ + 5-Phospho-alpha-D-ribose 1-diphosphate | cytosol | 2.7.6.1 | WP_083530094.1 | -
ATPPRT: ATP phosphoribosyltransferase | ATP + 5-Phospho-alpha-D-ribose 1-diphosphate → Diphosphate + 1-(5-Phosphoribosyl)-ATP | cytosol | 2.4.2.17 | WP_066469988.1 | -
PRATPP: Phosphoribosyl-ATP pyrophosphatase | H2O + 1-(5-Phosphoribosyl)-ATP → H+ + Diphosphate + 1-(5-Phosphoribosyl)-AMP | cytosol | 3.6.1.31 | WP_066470171.1 | -
PRAMPC: Phosphoribosyl-AMP cyclohydrolase | H2O + 1-(5-Phosphoribosyl)-AMP → 1-(5-Phosphoribosyl)-5-[(5-phosphoribosylamino)methylideneamino]imidazole-4-carboxamide | cytosol | 3.5.4.19 | WP_066471811.1 | -
PRMICI: 1-(5-phosphoribosyl)-5-[(5-phosphoribosylamino)methylideneamino)imidazole-4-carboxamide isomerase | 1-(5-Phosphoribosyl)-5-[(5-phosphoribosylamino)methylideneamino]imidazole-4-carboxamide ⇌ 5-[(5-phospho-1-deoxyribulos-1-ylamino)methylideneamino]-1-(5-phosphoribosyl)imidazole-4-carboxamide | cytosol | 5.3.1.16 | - | -
IG3PS: Imidazole-glycerol-3-phosphate synthase | L-Glutamine + 5-[(5-phospho-1-deoxyribulos-1-ylamino)methylideneamino]-1-(5-phosphoribosyl)imidazole-4-carboxamide → 5-Amino-1-(5-Phospho-D-ribosyl)imidazole-4-carboxamide + D-erythro-1-(Imidazol-4-yl)glycerol 3-phosphate + L-Glutamate + H+ | cytosol | 4.1.3.- | WP_066471905.1 | -
IGPDH: Imidazoleglycerol-phosphate dehydratase | D-erythro-1-(Imidazol-4-yl)glycerol 3-phosphate → H2O + 3-(Imidazol-4-yl)-2-oxopropyl phosphate | cytosol | 4.2.1.19 | WP_066473263.1 | -
HSTPT: Histidinol-phosphate transaminase | L-Glutamate + 3-(Imidazol-4-yl)-2-oxopropyl phosphate → 2-Oxoglutarate + L-Histidinol phosphate | cytosol | 2.6.1.9 | WP_066467032.1 or WP_066473260.1 or WP_083529938.1 | -
HISTP: Histidinol-phosphatase | H2O + L-Histidinol phosphate → L-Histidinol + Phosphate | cytosol | 3.1.3.15 | - | -
HISTD: Histidinol dehydrogenase | H2O + L-Histidinol + 2 NAD+ → 3 H+ + L-Histidine + 2 NADH | cytosol | 1.1.1.23 | WP_066473257.1 | -

Genes: WP_066469988.1, WP_066473257.1, WP_066467032.1, WP_066473260.1, WP_083529938.1, WP_066471905.1, WP_066473263.1, WP_066471811.1, WP_066470171.1, WP_083530094.1